Pathway: Glycine, serine and threonine metabolism - Sphingomonas sinipercae
KEGG pathway ssin00260
Organism: Sphingomonas sinipercae (Prokaryotes > Bacteria > Alphaproteobacteria > Sphingomonas)
Genes are placed on KEGG's reference pathway by orthology. The organism may not use every step.
Class: Metabolism > Amino acid metabolism

Serine is derived from 3-phospho-D-glycerate, an intermediate of glycolysis, and glycine is derived from serine. Threonine is an essential amino acid, which animals cannot synthesize. In bacteria and plants, threonine is derived from aspartate.

Serine biosynthesis, glycerate-3P => serine (module M00020, complete in this genome)
(1) 3-Phospho-D-glycerate <=> 3-Phosphonooxypyruvate. 3-Phospho-D-glycerate + NAD+ <=> 3-Phosphonooxypyruvate + NADH + H+ (R01513, EC 1.1.1.95). Catalysed by D-3-phosphoglycerate dehydrogenase / 2-oxoglutarate reductase: G7078_03495.
(2) 3-Phosphonooxypyruvate <=> O-Phospho-L-serine. O-Phospho-L-serine + 2-Oxoglutarate <=> 3-Phosphonooxypyruvate + L-Glutamate (R04173, EC 2.6.1.52). Catalysed by phosphoserine aminotransferase: G7078_03490.
(3) O-Phospho-L-serine => L-Serine. O-Phospho-L-serine + H2O <=> L-Serine + Orthophosphate (R00582, EC 3.1.3.3). Catalysed by phosphoserine phosphatase: serB (G7078_07120).

Glycine cleavage system (module M00621, complete in this genome)
(1) Glycine + Lipoylprotein <=> [Protein]-S8-aminomethyldihydrolipoyllysine + CO2 (R03425, EC 1.4.4.2). Catalysed by glycine cleavage system P protein (glycine dehydrogenase) subunit 1: G7078_08290; glycine cleavage system P protein (glycine dehydrogenase) subunit 2: G7078_08285.
(2) [Protein]-S8-aminomethyldihydrolipoyllysine + Tetrahydrofolate <=> Dihydrolipoylprotein + 5,10-Methylenetetrahydrofolate + Ammonia (R04125, EC 2.1.2.10). Catalysed by glycine cleavage system T protein (aminomethyltransferase): gcvT (G7078_08305).
(3) Dihydrolipoylprotein => Lipoylprotein. Dihydrolipoylprotein + NAD+ <=> Lipoylprotein + NADH + H+ (R03815, EC 1.8.1.4). Catalysed by dihydrolipoyl dehydrogenase: lpdA (G7078_04065), lpdA (G7078_09815).
(4) From the substrate of step 2: Glycine + Tetrahydrofolate => Ammonia + 5,10-Methylenetetrahydrofolate. Glycine + Tetrahydrofolate + NAD+ <=> 5,10-Methylenetetrahydrofolate + Ammonia + CO2 + NADH + H+ (R01221, EC 1.4.1.27). Catalysed by glycine cleavage system P protein (glycine dehydrogenase) subunit 1: G7078_08290; glycine cleavage system P protein (glycine dehydrogenase) subunit 2: G7078_08285; dihydrolipoyl dehydrogenase: lpdA; glycine cleavage system T protein (aminomethyltransferase): gcvT; glycine cleavage system H protein: gcvH (G7078_08300).

Threonine biosynthesis, aspartate => homoserine => threonine (module M00018, partly present)
(1) L-Aspartate => 4-Phospho-L-aspartate. ATP + L-Aspartate <=> ADP + 4-Phospho-L-aspartate (R00480, EC 2.7.2.4). Catalysed by aspartate kinase: G7078_10445.
(2) 4-Phospho-L-aspartate => L-Aspartate 4-semialdehyde. L-Aspartate 4-semialdehyde + Orthophosphate + NADP+ <=> 4-Phospho-L-aspartate + NADPH + H+ (R02291, EC 1.2.1.11). Catalysed by aspartate-semialdehyde dehydrogenase: G7078_07500.
(3) L-Aspartate 4-semialdehyde <=> L-Homoserine. Reaction R01773 or R01775. No gene is listed for this step.
(4) L-Homoserine => O-Phospho-L-homoserine. Reaction R01771. No gene is listed for this step.
(5) O-Phospho-L-homoserine => L-Threonine. O-Phospho-L-homoserine + H2O <=> L-Threonine + Orthophosphate (R01466, EC 4.2.3.1). Catalysed by threonine synthase: G7078_03525.

Further reactions
Glycine <=> L-Serine. 5,10-Methylenetetrahydrofolate + Glycine + H2O <=> Tetrahydrofolate + L-Serine (R00945, EC 2.1.2.1). Catalysed by glycine hydroxymethyltransferase: G7078_04520.
L-Serine => Pyruvate. L-Serine <=> Pyruvate + Ammonia (R00220, EC 4.3.1.19). Catalysed by threonine dehydratase: G7078_06530, G7078_09720.
L-Threonine <=> Glycine. L-Threonine <=> Glycine + Acetaldehyde (R00751, EC 4.1.2.48). Catalysed by threonine aldolase: G7078_02435.
Glycine => 5-Aminolevulinate. Succinyl-CoA + Glycine <=> 5-Aminolevulinate + CoA + CO2 (R00830, EC 2.3.1.37). Catalysed by 5-aminolevulinate synthase: hemA (G7078_04555).
Glycine <=> L-Allothreonine. L-Allothreonine <=> Glycine + Acetaldehyde (R06171, EC 4.1.2.48). Catalysed by threonine aldolase: G7078_02435.
L-Threonine => 2-Oxobutanoate. L-Threonine <=> 2-Oxobutanoate + Ammonia (R00996, EC 4.3.1.19). Catalysed by threonine dehydratase: G7078_06530, G7078_09720.
L-Serine => Phosphatidylserine. CDP-diacylglycerol + L-Serine <=> CMP + Phosphatidylserine (R01800, EC 2.7.8.8). Catalysed by CDP-diacylglycerol---serine O-phosphatidyltransferase: G7078_06830.
L-Serine => L-Tryptophan. L-Serine + Indoleglycerol phosphate <=> L-Tryptophan + D-Glyceraldehyde 3-phosphate + H2O (R02722, EC 4.2.1.20). Catalysed by tryptophan synthase alpha chain: trpA (G7078_10330); tryptophan synthase beta chain: trpB (G7078_10335).
2-Phospho-D-glycerate <=> 3-Phospho-D-glycerate (R01518, EC 5.4.2.11). Catalysed by 2,3-bisphosphoglycerate-dependent phosphoglycerate mutase: gpmA (G7078_10720).

Modules complete in this genome
Serine biosynthesis, glycerate-3P => serine (M00020)
Glycine cleavage system (M00621)
